Protein lipoylation via endogenous pathway in Chryseobacterium piscium

Class: Protein modification. Proteins placed by automatic annotation (unreviewed entries).

Sub-pathway: protein N(6)-(lipoyl)lysine from octanoyl-[acyl-carrier-protein]
Step 1 of 2: lipoyl(octanoyl) transferase (EC 2.3.1.181). Genes: lipB (DRF62_06020, A0A3D9BPZ6)
  octanoyl-[ACP] + L-lysyl-[protein] = N(6)-octanoyl-L-lysyl-[protein] + holo-[ACP] + H(+) [RHEA:17665]
Step 2 of 2: lipoyl synthase (EC 2.8.1.8). Genes: lipA (DRF62_03230, A0A3D9BTA0)
  [[Fe-S] cluster scaffold protein carrying a second [4Fe-4S](2+) cluster] + N(6)-octanoyl-L-lysyl-[protein] + 2 oxidized [2Fe-2S]-[ferredoxin] + 2 S-adenosyl-L-methionine + 4 H(+) = [[Fe-S] cluster scaffold protein] + N(6)-[(R)-dihydrolipoyl]-L-lysyl-[protein] + 4 Fe(3+) + 2 hydrogen sulfide + 2 5'-deoxyadenosine + 2 L-methionine + 2 reduced [2Fe-2S]-[ferredoxin] [RHEA:16585]
